Pathway: Benzoate degradation - Mycolicibacterium diernhoferi
KEGG pathway mdf00362
Organism: Mycolicibacterium diernhoferi (Prokaryotes > Bacteria > Actinomycetota > Mycolicibacterium)
Derived from the reference map by orthology, which does not show that the pathway is active here.
Class: Metabolism > Xenobiotics biodegradation and metabolism

Reactions
- 2-Hydroxycyclohexane-1-carbonyl-CoA => 2-Oxocyclohexane-1-carbonyl-CoA. 2-Hydroxycyclohexane-1-carbonyl-CoA + NAD+ <=> 2-Oxocyclohexane-1-carbonyl-CoA + NADH + H+ (R05582, EC 1.1.1.-). Catalysed by 2-hydroxycyclohexanecarboxyl-CoA dehydrogenase: K0O62_05715, K0O62_10175, K0O62_15445, K0O62_20450, K0O62_28370.
- 2-Oxo-2,3-dihydrofuran-5-acetate => 3-Oxoadipate. 2-Oxo-2,3-dihydrofuran-5-acetate + H2O <=> 3-Oxoadipate (R02991, EC 3.1.1.24). Catalysed by 3-oxoadipate enol-lactonase / 4-carboxymuconolactone decarboxylase: K0O62_03410.
- Cyclohexane-1-carboxylate => trans-4-Hydroxycyclohexanecarboxylate. Cyclohexane-1-carboxylate + 2 Reduced ferredoxin + Oxygen + 2 H+ <=> trans-4-Hydroxycyclohexanecarboxylate + 2 Oxidized ferredoxin + H2O (R13327, EC 1.14.15.40). Catalysed by 3-phenylpropionate/trans-cinnamate dioxygenase ferredoxin reductase component: K0O62_16070.
- 2-Hydroxy-2,4-pentadienoate => 4-Hydroxy-2-oxopentanoate. 2-Hydroxy-2,4-pentadienoate + H2O <=> 4-Hydroxy-2-oxopentanoate (R02601, EC 4.2.1.80). Catalysed by 2-keto-4-pentenoate hydratase: K0O62_25480.
- 4-Hydroxy-2-oxopentanoate => Acetaldehyde + Pyruvate. Acetaldehyde + Pyruvate <=> 4-Hydroxy-2-oxopentanoate (R00750, EC 4.1.3.39). Catalysed by 4-hydroxy 2-oxovalerate aldolase: dmpG (K0O62_25470).
- Acetaldehyde <=> Acetyl-CoA. Acetaldehyde + CoA + NAD+ <=> Acetyl-CoA + NADH + H+ (R00228, EC 1.2.1.10). Catalysed by acetaldehyde dehydrogenase: K0O62_25475.
- Benzene-1,2,4-triol => 3-Hydroxy-cis,cis-muconate. Benzene-1,2,4-triol + Oxygen <=> 3-Hydroxy-cis,cis-muconate (R04061, EC 1.13.11.37). Catalysed by hydroxyquinol 1,2-dioxygenase: K0O62_00410.
- 3-Oxoadipyl-CoA => Succinyl-CoA + Acetyl-CoA. Succinyl-CoA + Acetyl-CoA <=> CoA + 3-Oxoadipyl-CoA (R00829, EC 2.3.1.16). Catalysed by acetyl-CoA acyltransferase: K0O62_05555, K0O62_13075, K0O62_20620, K0O62_22215, K0O62_22860, K0O62_25755, K0O62_25830.
- 2-Carboxy-2,5-dihydro-5-oxofuran-2-acetate <=> 2-Oxo-2,3-dihydrofuran-5-acetate. 2-Carboxy-2,5-dihydro-5-oxofuran-2-acetate <=> 2-Oxo-2,3-dihydrofuran-5-acetate + CO2 (R03470, EC 4.1.1.44). Catalysed by 4-carboxymuconolactone decarboxylase: K0O62_02335, K0O62_16485, K0O62_23425, K0O62_25040, K0O62_26420; 3-oxoadipate enol-lactonase / 4-carboxymuconolactone decarboxylase: K0O62_03410.
- Pimeloyl-CoA => 6-Carboxyhex-2-enoyl-CoA. Pimeloyl-CoA + NAD+ <=> 6-Carboxyhex-2-enoyl-CoA + NADH + H+ (R05311, EC 1.3.1.62). Catalysed by pimeloyl-CoA dehydrogenase small subunit: K0O62_09660.
- 3-Hydroxypimeloyl-CoA => 3-Oxopimeloyl-CoA. 3-Hydroxypimeloyl-CoA + NAD+ <=> 3-Oxopimeloyl-CoA + NADH + H+ (R05305, EC 1.1.1.35). Catalysed by 3-hydroxyacyl-CoA dehydrogenase / enoyl-CoA hydratase / 3-hydroxybutyryl-CoA epimerase: K0O62_05025, K0O62_24485.
- 3-Oxopimeloyl-CoA => Glutaryl-CoA. 3-Oxopimeloyl-CoA + CoA <=> Glutaryl-CoA + Acetyl-CoA (R05586, EC 2.3.1.16). Catalysed by acetyl-CoA acyltransferase: K0O62_05555, K0O62_13075, K0O62_20620, K0O62_22215, K0O62_22860, K0O62_25755, K0O62_25830.
- Crotonoyl-CoA => (S)-3-Hydroxybutanoyl-CoA. (S)-3-Hydroxybutanoyl-CoA <=> Crotonoyl-CoA + H2O (R03026, EC 4.2.1.17). Catalysed by enoyl-CoA hydratase: K0O62_05765, K0O62_10455, K0O62_13715, K0O62_19980, K0O62_22810; 3-hydroxyacyl-CoA dehydrogenase / enoyl-CoA hydratase / 3-hydroxybutyryl-CoA epimerase: K0O62_05025, K0O62_24485.
- (S)-3-Hydroxybutanoyl-CoA => Acetoacetyl-CoA. (S)-3-Hydroxybutanoyl-CoA + NADP+ <=> Acetoacetyl-CoA + NADPH + H+ (R01976, EC 1.1.1.157). Catalysed by 3-hydroxybutyryl-CoA dehydrogenase: K0O62_04155.
- Acetoacetyl-CoA => Acetyl-CoA. 2 Acetyl-CoA <=> CoA + Acetoacetyl-CoA (R00238, EC 2.3.1.16, 2.3.1.9). Catalysed by acetyl-CoA C-acetyltransferase: K0O62_05555, K0O62_25755, K0O62_25830, K0O62_02005, K0O62_05030, K0O62_09700, K0O62_09795, K0O62_16075, K0O62_21040, K0O62_22785, K0O62_23660, K0O62_24060, K0O62_24490, K0O62_25350, K0O62_27310; acetyl-CoA acyltransferase: K0O62_05555, K0O62_13075, K0O62_20620, K0O62_22215, K0O62_22860, K0O62_25755, K0O62_25830.
- 2,3-Dihydroxybenzoate => Catechol. 2,3-Dihydroxybenzoate <=> Catechol + CO2 (R00821, EC 4.1.1.46). Catalysed by 2,3-dihydroxybenzoate decarboxylase: K0O62_21275.
